Glycogen biosynthesis in Aspergillus flavus NRRL3357

Class: Glycan biosynthesis. Proteins placed by automatic annotation (unreviewed entries).

Member: glycogen(starch) synthase (EC 2.4.1.11). Genes: F9C07_2283862 (A0A7U2MVH3)
  [(1->4)-alpha-D-glucosyl](n) + UDP-alpha-D-glucose = [(1->4)-alpha-D-glucosyl](n+1) + UDP + H(+) [RHEA:18549]
Other members. Genes: F9C07_2226701 (A0A7U2QUD5), F9C07_2205806 (A0A7U2R1F6)
